One subsystem of EMBL GEMs Desulfitobacterium metallireducens DSM 15288 853 15A, a genome-scale metabolic model of Desulfitobacterium metallireducens DSM 15288 853 15A: 4 reactions and 4 genes.
The model file names no subsystems; reactions are grouped by the subsystem or pathway that their identifiers have in BiGG, VMH, KEGG or MetaCyc, so a group may be only a fragment of its pathway.

1. LL-diaminopimelate aminotransferase, EC 2.6.1.83
   LL-2,6-Diaminoheptanedioate + 2-Oxoglutarate → L-Glutamate + H+ + H2O + 2,3,4,5-Tetrahydrodipicolinate  (cytosol)
   Genes: WP_006718547.1

2. Ornithine transacetylase, EC 2.3.1.35
   N2-Acetyl-L-ornithine + L-Glutamate ⇌ N-Acetyl-L-glutamate + Ornithine  (cytosol)
   Genes: WP_006716394.1

3. Phenylacetate-CoA ligase (indoleacetate)
   ATP + Coenzyme A + Indole 3 acetate → AMP + Diphosphate + S-2-(indol-3-yl)acetyl-CoA  (cytosol)

4. Pyridoxal-5-phosphate synthase
   Glyceraldehyde 3-phosphate + L-Glutamine + Alpha-D-Ribose 5-phosphate → L-Glutamate + H+ + 3 H2O + Phosphate + Pyridoxal 5'-phosphate  (cytosol)
   Genes: WP_006717694.1 and WP_006717695.1

Subsystem: Amino Acid Metabolism